A KEGG organism pathway
Organism: Microbacterium lushaniae (Prokaryotes > Bacteria > Actinomycetota > Microbacterium)
Projected from a reference pathway through KEGG orthologs, so not all of it need apply to this organism.

[Reactions]
* Daidzin => Daidzein. Daidzin + H2O <=> Daidzein + beta-D-Glucose (R13051, EC 3.2.1.21). Catalysed by beta-glucosidase: F6J85_08215; beta-glucosidase: F6J85_00645, F6J85_14470.
* Genistin => Genistein. Genistin + H2O <=> Genistein + beta-D-Glucose (R13052, EC 3.2.1.21). Catalysed by beta-glucosidase: F6J85_08215; beta-glucosidase: F6J85_00645, F6J85_14470.
* Isoquercitrin => Quercetin. Isoquercitrin + H2O <=> Quercetin + beta-D-Glucose (R13065, EC 3.2.1.21). Catalysed by beta-glucosidase: F6J85_08215; beta-glucosidase: F6J85_00645, F6J85_14470.
* Naringenin 7-O-beta-D-glucoside => Naringenin. Naringenin 7-O-beta-D-glucoside + H2O <=> Naringenin + beta-D-Glucose (R13081, EC 3.2.1.21). Catalysed by beta-glucosidase: F6J85_08215; beta-glucosidase: F6J85_00645, F6J85_14470.

Name of this pathway: Degradation of flavonoids - Microbacterium lushaniae
KEGG pathway mlz00946
Class: Metabolism > Biosynthesis of other secondary metabolites
